Pathway: Benzoate degradation - Blastochloris viridis
KEGG pathway bvr00362
Organism: Blastochloris viridis (Prokaryotes > Bacteria > Alphaproteobacteria > Blastochloris)
Projected from a reference pathway through KEGG orthologs, so not all of it need apply to this organism.
Class: Metabolism > Xenobiotics biodegradation and metabolism

## Reactions
* Cyclohexane-1-carboxylate => trans-4-Hydroxycyclohexanecarboxylate. Cyclohexane-1-carboxylate + 2 Reduced ferredoxin + Oxygen + 2 H+ <=> trans-4-Hydroxycyclohexanecarboxylate + 2 Oxidized ferredoxin + H2O (R13327, EC 1.14.15.40). Catalysed by 3-phenylpropionate/trans-cinnamate dioxygenase ferredoxin reductase component: BVIR_2618; ferredoxin, 2Fe-2S: BVIR_965.
* 2-Hydroxy-2,4-pentadienoate => 4-Hydroxy-2-oxopentanoate. 2-Hydroxy-2,4-pentadienoate + H2O <=> 4-Hydroxy-2-oxopentanoate (R02601, EC 4.2.1.80). Catalysed by 2-keto-4-pentenoate hydratase: BVIR_1068.
* 3-Oxoadipyl-CoA => Succinyl-CoA + Acetyl-CoA. Succinyl-CoA + Acetyl-CoA <=> CoA + 3-Oxoadipyl-CoA (R00829, EC 2.3.1.16). Catalysed by acetyl-CoA acyltransferase: BVIR_2157.
* 2-Carboxy-2,5-dihydro-5-oxofuran-2-acetate <=> 2-Oxo-2,3-dihydrofuran-5-acetate. 2-Carboxy-2,5-dihydro-5-oxofuran-2-acetate <=> 2-Oxo-2,3-dihydrofuran-5-acetate + CO2 (R03470, EC 4.1.1.44). Catalysed by 4-carboxymuconolactone decarboxylase: BVIR_1171.
* 4-Hydroxybenzoate <=> 3,4-Dihydroxybenzoate. 4-Hydroxybenzoate + Oxygen + NADPH + H+ <=> 3,4-Dihydroxybenzoate + NADP+ + H2O (R01298, EC 1.14.13.2). Catalysed by p-hydroxybenzoate 3-monooxygenase: BVIR_2284.
* 4-Hydroxybenzoyl-CoA => 4-Hydroxybenzoate. 4-Hydroxybenzoyl-CoA + H2O <=> 4-Hydroxybenzoate + CoA (R01301, EC 3.1.2.23). Catalysed by 4-hydroxybenzoyl-CoA thioesterase: BVIR_1678.
* 3-Hydroxypimeloyl-CoA => 3-Oxopimeloyl-CoA. 3-Hydroxypimeloyl-CoA + NAD+ <=> 3-Oxopimeloyl-CoA + NADH + H+ (R05305, EC 1.1.1.35). Catalysed by 3-hydroxyacyl-CoA dehydrogenase: BVIR_2156.
* 3-Oxopimeloyl-CoA => Glutaryl-CoA. 3-Oxopimeloyl-CoA + CoA <=> Glutaryl-CoA + Acetyl-CoA (R05586, EC 2.3.1.16). Catalysed by acetyl-CoA acyltransferase: BVIR_2157.
* Glutaryl-CoA => Crotonoyl-CoA. Glutaryl-CoA + Electron-transferring flavoprotein <=> Crotonoyl-CoA + Reduced electron-transferring flavoprotein + CO2 (R02488, EC 1.3.8.6). Catalysed by glutaryl-CoA dehydrogenase: BVIR_2124.
* Crotonoyl-CoA => (S)-3-Hydroxybutanoyl-CoA. (S)-3-Hydroxybutanoyl-CoA <=> Crotonoyl-CoA + H2O (R03026, EC 4.2.1.17). Catalysed by enoyl-CoA hydratase: BVIR_3181.
* (S)-3-Hydroxybutanoyl-CoA => Acetoacetyl-CoA. (S)-3-Hydroxybutanoyl-CoA + NADP+ <=> Acetoacetyl-CoA + NADPH + H+ (R01976, EC 1.1.1.157). Catalysed by 3-hydroxybutyryl-CoA dehydrogenase: BVIR_176, BVIR_845.
* Acetoacetyl-CoA => Acetyl-CoA. 2 Acetyl-CoA <=> CoA + Acetoacetyl-CoA (R00238, EC 2.3.1.16, 2.3.1.9). Catalysed by acetyl-CoA C-acetyltransferase: BVIR_148, BVIR_1680, BVIR_1766, BVIR_372; acetyl-CoA acyltransferase: BVIR_2157.
* Glutaconyl-1-CoA => Crotonoyl-CoA. Glutaconyl-1-CoA <=> Crotonoyl-CoA + CO2 (R03028, EC 1.3.8.6, 7.2.4.5). Catalysed by carboxybiotin decarboxylase: BVIR_2317, BVIR_2319, BVIR_754; glutaconyl-CoA/methylmalonyl-CoA decarboxylase subunit gamma: BVIR_2321.

## Compounds on the reference map, across all species
Pyruvate; Acetyl-CoA; Oxaloacetate; Acetaldehyde; Catechol; Succinyl-CoA; Phenol; 4-Hydroxybenzoate; Benzoate; 2,3-Dihydroxybenzoate; 3,4-Dihydroxybenzoate; Acetoacetyl-CoA; Benzoyl-CoA; Glutaryl-CoA; Hydroquinone; 3-Hydroxybenzoate; 2-Hydroxy-2,4-pentadienoate; 2,5-Dihydroxybenzoate; 2-Hydroxymuconate semialdehyde; 3-Oxoadipate; Crotonoyl-CoA; Pimeloyl-CoA; (S)-3-Hydroxybutanoyl-CoA; 3-Carboxy-cis,cis-muconate; 2-Carboxy-2,5-dihydro-5-oxofuran-2-acetate; Benzene; Resorcinol; 2-Maleylacetate; 3-Oxoadipyl-CoA; Glutaconyl-1-CoA; cis,cis-Muconate; 2-Hydroxymuconate; 4-Methoxybenzoate; Benzene-1,2,4-triol; 4-Hydroxybenzoyl-CoA; gamma-Oxalocrotonate; 2-Oxo-2,3-dihydrofuran-5-acetate; 4-Hydroxy-2-oxopentanoate; 2-Pyrone-4,6-dicarboxylate; 3-Hydroxy-cis,cis-muconate; 4-Oxocyclohexanecarboxylate; cis-1,2-Dihydrobenzene-1,2-diol; 4-Carboxy-4-hydroxy-2-oxoadipate; (1E,3E)-4-Hydroxybuta-1,3-diene-1,2,4-tricarboxylate; trans-4-Hydroxycyclohexanecarboxylate; (1E)-4-Oxobut-1-ene-1,2,4-tricarboxylate; 3-Carboxy-2-hydroxymuconate semialdehyde; 4-Carboxy-2-hydroxymuconate semialdehyde; 3-Carboxy-2,5-dihydro-5-oxofuran-2-acetate; 2-Hydroxy-2-hydropyrone-4,6-dicarboxylate; Parapyruvate; 4-Methylene-2-oxoglutarate; (1R,6S)-1,6-Dihydroxycyclohexa-2,4-diene-1-carboxylate; Cyclohexa-1,5-diene-1-carbonyl-CoA; 2-Aminobenzenesulfonate; 3-Sulfocatechol; 3-Hydroxypimeloyl-CoA; 3-Oxopimeloyl-CoA; 6-Carboxyhex-2-enoyl-CoA; 6-Hydroxycyclohex-1-ene-1-carbonyl-CoA; Cyclohexa-2,5-diene-1-carbonyl-CoA; Cyclohexa-1,4-diene-1-carbonyl-CoA; Cyclohex-1-ene-1-carbonyl-CoA; 2-Hydroxycyclohexane-1-carbonyl-CoA; 2-Oxocyclohexane-1-carbonyl-CoA; 6-Oxocyclohex-1-ene-1-carbonyl-CoA; Cyclohexane-1-carboxylate; Cyclohexane-1-carbonyl-CoA; 5-Carboxy-2-pentenoyl-CoA; (S)-5-Oxo-2,5-dihydrofuran-2-acetate; 3,4-Didehydroadipyl-CoA; 3,4-Didehydroadipyl-CoA semialdehyde; 2,3-Epoxy-2,3-dihydrobenzoyl-CoA; 2,6-Dihydroxybenzoate; cis-4-Hydroxycyclohexane-1-carboxylate; 4-Oxocyclohex-2-ene-1-carboxylate; 4-Oxocyclohex-2,5-dienecarboxylate

## Related pathways
* Glycolysis / Gluconeogenesis; Citrate cycle (TCA cycle); Tyrosine metabolism; Phenylalanine metabolism; Aminobenzoate degradation; Folate biosynthesis
